IMP biosynthesis via salvage pathway in Metamycoplasma hominis ATCC 23114

Class: Purine metabolism. Proteins placed by automatic annotation (unreviewed entries).

Sub-pathway: IMP from hypoxanthine
Step 1 of 1: hypoxanthine phosphoribosyltransferase (EC 2.4.2.8). Genes: hpt (MHO_1940, D1J7Y1)
  IMP + diphosphate = hypoxanthine + 5-phospho-alpha-D-ribose 1-diphosphate [RHEA:17973]
  GMP + diphosphate = guanine + 5-phospho-alpha-D-ribose 1-diphosphate [RHEA:25424]
